Organism: Peribacillus glennii. Proteins placed by automatic annotation (unreviewed entries).

Sub-pathway: L-homoserine from L-aspartate
Step 1 of 3: aspartate kinase (EC 2.7.2.4). Genes: D0466_17415 (A0A372L8X2), D0466_13050 (A0A372LCQ9), D0466_08710 (A0A372LI13)
  L-aspartate + ATP = 4-phospho-L-aspartate + ADP [RHEA:23776]
Step 2 of 3: aspartate-semialdehyde dehydrogenase (EC 1.2.1.11). Genes: asd (D0466_17410, A0A372L8A6)
  L-aspartate 4-semialdehyde + phosphate + NADP(+) = 4-phospho-L-aspartate + NADPH + H(+) [RHEA:24284]
Step 3 of 3: homoserine dehydrogenase (EC 1.1.1.3). Genes: D0466_15925 (A0A372LA18), D0466_09965 (A0A372LCU4)
  L-homoserine + NADP(+) = L-aspartate 4-semialdehyde + NADPH + H(+) [RHEA:15761]

Sub-pathway: L-methionine from L-homocysteine (MetH route)
Step 1 of 1: methionine synthase (EC 2.1.1.13). Genes: metH (D0466_05735, A0A372LGF5)
  (6S)-5-methyl-5,6,7,8-tetrahydrofolate + L-homocysteine = (6S)-5,6,7,8-tetrahydrofolate + L-methionine [RHEA:11172]

Sub-pathway: O-acetyl-L-homoserine from L-homoserine
Step 1 of 1: homoserine O-acetyltransferase (EC 2.3.1.31). Genes: metAA (D0466_06160, A0A372LHB9)
  L-homoserine + acetyl-CoA = O-acetyl-L-homoserine + CoA [RHEA:13701]

Pathway: L-methionine biosynthesis via de novo pathway (amino-acid biosynthesis) in Peribacillus glennii.
